One subsystem of phaeogem Pylaiella littoralis, a genome-scale metabolic model of Pylaiella littoralis: 5 reactions and 7 genes.

1. ATP:ethanolamine O-phosphotransferase
   ethanolamine + ATP -> H+ + O-phosphoethanolamine + ADP  (cytosol)
   Genes: (P_littoralis_Contig161_56_2) or (P_littoralis_Contig64_131_3) or (P_littoralis_Contig193_73_4) or (P_littoralis_Contig66_62_1) or (P_littoralis_Contig623_38_1)

2. phosphoethanolamine N-methyltransferase
   S-adenosyl-L-methionine + O-phosphoethanolamine -> H+ + S-adenosyl-L-homocysteine + N-methylethanolamine phosphate  (cytosol)
   Genes: P_littoralis_Contig549_13_1

3. phosphoethanolamine N-methyltransferase
   S-adenosyl-L-methionine + N-methylethanolamine phosphate -> H+ + N-dimethylethanolamine phosphate + S-adenosyl-L-homocysteine  (cytosol)
   Genes: P_littoralis_Contig549_13_1

4. phosphoethanolamine N-methyltransferase
   S-adenosyl-L-methionine + N-dimethylethanolamine phosphate -> phosphocholine + S-adenosyl-L-homocysteine + H+  (cytosol)
   Genes: P_littoralis_Contig549_13_1

5. Phosphocholine phosphohydrolase
   phosphocholine + H2O -> choline + phosphate  (cytosol)
   Genes: P_littoralis_Contig489_5_1

Subsystem: choline biosynthesis I